MapMan bin: Carbohydrate metabolism > sucrose metabolism > biosynthesis > sucrose-phosphate synthase
Species: Helianthus annuus
Database: MapMan bin assignment (PLAZA 5.0)
Identifier: 3.1.2.7
Parent bin: Carbohydrate metabolism > sucrose metabolism > biosynthesis

Genes assigned to this bin (5):
HanXRQChr13g0403281 HanXRQChr15g0488251 HanXRQChr03g0063181 HanXRQChr05g0150491 HanXRQChr12g0356821
